Organism: Pseudoalteromonas amylolytica. Proteins placed by automatic annotation (unreviewed entries).

Sub-pathway: IMP from inosine
Step 1 of 1: inosine kinase (EC 2.7.1.73). Genes: gsk (BET10_07310, A0A1S1MYM0)
  guanosine + ATP = GMP + ADP + H(+) [RHEA:27710]
  inosine + ATP = IMP + ADP + H(+) [RHEA:21140]

Pathway: IMP biosynthesis via salvage pathway (purine metabolism) in Pseudoalteromonas amylolytica.
